Organism: Vagococcus carniphilus. Proteins placed by automatic annotation (unreviewed entries).

Sub-pathway: (S)-3-hydroxy-3-methylglutaryl-CoA from (R)-mevalonate
Step 1 of 1: hydroxymethylglutaryl-CoA reductase (EC 1.1.1.88). Genes: CBF28_13390 (A0A430ARB3)
  (R)-mevalonate + 2 NAD(+) + CoA = (3S)-3-hydroxy-3-methylglutaryl-CoA + 2 NADH + 2 H(+) [RHEA:14833]

Pathway: (R)-mevalonate degradation (metabolic intermediate metabolism) in Vagococcus carniphilus.
